TCA cycle, glyoxylate bypass in Oleidesulfovibrio alaskensis G20

Genome GCF_000012665.1 (Thermodesulfobacteriota); 1 of 2 orthologous groups present.

- AceB, Malate synthase (COG2225; EC 2.3.3.9): DDE_RS05310 (WP_011367195.1, 728 aa)
  glyoxylate + acetyl-CoA + H2O = (S)-malate + CoA + H(+)
Not found in this genome: AceA (COG2224)
